# External stimuli response > light > red/far red light > phytochrome-mediated agravitropism

Organism: Miscanthus sinensis
Source: MapMan bin assignment (PLAZA 5.0)

External stimuli response > light > red/far red light > phytochrome-mediated agravitropism > regulator (GIL1) (2):
- Misin01G022800
- Misin02G017600

Identifier: 26.1.1.8
Parent bin: External stimuli response > light > red/far red light
Child terms with annotated genes: External stimuli response > light > red/far red light > phytochrome-mediated agravitropism > regulator (GIL1) (2)
